A KEGG organism pathway
Organism: Thermoanaerobacterium xylanolyticum (Prokaryotes > Bacteria > Clostridia > Thermoanaerobacterium)
The steps and any description are KEGG's general ones. This genome's genes are matched to them by orthology.

[Reaction sequence 1 (genes listed for only part of it)]
Step 1: 3-Phospho-D-glycerate => 3-Phosphonooxypyruvate. 3-Phospho-D-glycerate + NAD+ <=> 3-Phosphonooxypyruvate + NADH + H+ (R01513, EC 1.1.1.95). Catalysed by D-3-phosphoglycerate dehydrogenase / 2-oxoglutarate reductase: Thexy_0952, Thexy_2256.
Step 2: 3-Phosphonooxypyruvate => O-Phospho-L-serine. Reaction R04173. No gene is listed for this step.
Step 3: O-Phospho-L-serine => L-Serine. O-Phospho-L-serine + H2O <=> L-Serine + Orthophosphate (R00582, EC 3.1.3.3). Catalysed by phosphoserine phosphatase: Thexy_1233.

[Reaction sequence 2 (genes listed for only part of it)]
Step 1: D-Ribulose 5-phosphate + Formaldehyde => D-arabino-Hex-3-ulose 6-phosphate. Reaction R05338. No gene is listed for this step.
Step 2: D-arabino-Hex-3-ulose 6-phosphate => D-Fructose 6-phosphate. Reaction R05339. No gene is listed for this step.
Step 3: D-Fructose 6-phosphate => D-Fructose 1,6-bisphosphate. ATP + D-Fructose 6-phosphate <=> ADP + D-Fructose 1,6-bisphosphate (R00756, EC 2.7.1.11). Catalysed by 6-phosphofructokinase 1: Thexy_0634; ATP-dependent phosphofructokinase / diphosphate-dependent phosphofructokinase: Thexy_0959.
Step 4: D-Fructose 1,6-bisphosphate <=> D-Glyceraldehyde 3-phosphate. D-Fructose 1,6-bisphosphate <=> Glycerone phosphate + D-Glyceraldehyde 3-phosphate (R01068, EC 4.1.2.13). Catalysed by fructose-bisphosphate aldolase, class II: Thexy_2204.

[Further reactions]
  Glycine => L-Serine. 5,10-Methylenetetrahydrofolate + Glycine + H2O <=> Tetrahydrofolate + L-Serine (R00945, EC 2.1.2.1). Catalysed by glycine hydroxymethyltransferase: Thexy_0455.
  2-Phospho-D-glycerate <=> Phosphoenolpyruvate. 2-Phospho-D-glycerate <=> Phosphoenolpyruvate + H2O (R00658, EC 4.2.1.11). Catalysed by enolase 1/2/3: Thexy_0818, Thexy_0597.
  Acetate <=> Acetyl phosphate. ATP + Acetate <=> ADP + Acetyl phosphate (R00315, EC 2.7.2.1). Catalysed by acetate kinase: Thexy_1368.
  Acetyl phosphate <=> Acetyl-CoA. Acetyl-CoA + Orthophosphate <=> CoA + Acetyl phosphate (R00230, EC 2.3.1.8). Catalysed by phosphate acetyltransferase: Thexy_1369.
  (2R)-O-Phospho-3-sulfolactate => (2R)-3-Sulfolactate. (2R)-O-Phospho-3-sulfolactate + H2O <=> (2R)-3-Sulfolactate + Orthophosphate (R05789, EC 3.1.3.71). Catalysed by 2-phosphosulfolactate phosphatase: Thexy_0521.
  CO2 <=> CO. CO + H2O + 2 Oxidized ferredoxin <=> CO2 + 2 Reduced ferredoxin + 2 H+ (R07157, EC 1.2.7.4). Catalysed by anaerobic carbon-monoxide dehydrogenase iron sulfur subunit: Thexy_0512.
  L-Serine => 5,10-Methylenetetrahydromethanopterin. L-Serine + 5,6,7,8-Tetrahydromethanopterin <=> 5,10-Methylenetetrahydromethanopterin + Glycine + H2O (R09099, EC 2.1.2.1). Catalysed by glycine hydroxymethyltransferase: Thexy_0455.
  2-Phospho-D-glycerate <=> 3-Phospho-D-glycerate (R01518, EC 5.4.2.11, 5.4.2.12). Catalysed by 2,3-bisphosphoglycerate-dependent phosphoglycerate mutase: Thexy_2304; 2,3-bisphosphoglycerate-independent phosphoglycerate mutase: Thexy_0817.

This pathway is Methane metabolism - Thermoanaerobacterium xylanolyticum.
KEGG pathway txy00680
Class: Metabolism > Energy metabolism
